Protein homeostasis > proteolysis > serine-type peptidase activities > S8-class protease (subtilisin) families > protease (SBT4)
Sequoiadendron giganteum, MapMan bin assignment (PLAZA 5.0)

Identifier: 19.4.2.1.4
Parent bin: Protein homeostasis > proteolysis > serine-type peptidase activities > S8-class protease (subtilisin) families

Genes assigned to this bin (13):
SEGI_06349, SEGI_07981, SEGI_11047, SEGI_11333, SEGI_11871, SEGI_12208, SEGI_16774, SEGI_23202, SEGI_24833, SEGI_32725, SEGI_34668, SEGI_36475, SEGI_39909
